A KEGG organism pathway
Organism: Paracidovorax avenae (Prokaryotes > Bacteria > Betaproteobacteria > Paracidovorax)
Projected from a reference pathway through KEGG orthologs, so not all of it need apply to this organism.

Genes:
  Acav_1693: aspartate racemase [K01779; EC 5.1.1.13]
  Acav_3228: aspartate racemase [K01779; EC 5.1.1.13]

The pathway described above: Nonribosomal peptide structures - Paracidovorax avenae
KEGG pathway aaa01054
Class: Metabolism > Metabolism of terpenoids and polyketides
